Lipoarabinomannan (LAM) biosynthesis - Mycobacterium intracellulare MOTT-02
KEGG pathway mit00571
Organism: Mycobacterium intracellulare MOTT-02 (Prokaryotes > Bacteria > Actinomycetota > Mycobacterium)
The steps and any description are KEGG's general ones. This genome's genes are matched to them by orthology.
Class: Metabolism > Glycan biosynthesis and metabolism

Lipoarabinomannan (LAM), as well as structurally related lipomannan (LM) and phosphatidylinositol mannosides (PIMs), are major glycolipids found on the mycobacterial cell wall. LAM is synthesized from phosphatidylinositol (PI) and in a biochemical pathway of PI => PIMs => LM =>LAM. Structually, LAM and LM are an extension of PIMs containing an alpha1,6-linked mannan core with alpha1,2-monomannose side chains. The mannan core of LAM is in turn arabinosylated by a linear alpha1,5-linked Araf backbone, punctutated by alpha1,3-linked branching. LAM can be substituted by several capping motifs, which determine the ability of LAM to modulate the immune response through the interaction with different receptors containing C-type lectins (map04625). It has been shown that the immunomodulatory properties of LAM and related glycolipids contribute to the survival of Mycobacteriaum tuberculosis, the causative agent of tuberculosis (map05152).

## Reactions
* Tetraacylated phosphatidyl-myo-inositol dimannoside => Tetraacylated phosphatidyl-myo-inositol trimannoside. GDP-D-mannose + Tetraacylated phosphatidyl-myo-inositol dimannoside <=> GDP + Tetraacylated phosphatidyl-myo-inositol trimannoside (R11995, EC 2.4.1.-). Catalysed by alpha-1,6-mannosyltransferase: OCO_21150.
* beta-D-Mannosylphosphodecaprenol + Triacylated phosphatidyl-myo-inositol tetramannoside => Triacylated phosphatidyl-myo-inositol pentamannoside. beta-D-Mannosylphosphodecaprenol + Triacylated phosphatidyl-myo-inositol tetramannoside <=> Decaprenol phosphate + Triacylated phosphatidyl-myo-inositol pentamannoside (R11997, EC 2.4.1.-). Catalysed by alpha-1,2-mannosyltransferase: OCO_12090.
* beta-D-Mannosylphosphodecaprenol + Tetraacylated phosphatidyl-myo-inositol tetramannoside => Tetraacylated phosphatidyl-myo-inositol pentamannoside. beta-D-Mannosylphosphodecaprenol + Tetraacylated phosphatidyl-myo-inositol tetramannoside <=> Decaprenol phosphate + Tetraacylated phosphatidyl-myo-inositol pentamannoside (R11998, EC 2.4.1.-). Catalysed by alpha-1,2-mannosyltransferase: OCO_12090.
* GDP-D-mannose + 1-Phosphatidyl-D-myo-inositol => Phosphatidyl-myo-inositol monomannoside. GDP-D-mannose + 1-Phosphatidyl-D-myo-inositol <=> GDP + Phosphatidyl-myo-inositol monomannoside (R12038, EC 2.4.1.345). Catalysed by phosphatidyl-myo-inositol alpha-mannosyltransferase: OCO_33240.
* Phosphatidyl-myo-inositol monomannoside => Triacylated phosphatidyl-myo-inositol monomannoside. Acyl-CoA + Phosphatidyl-myo-inositol monomannoside <=> CoA + Triacylated phosphatidyl-myo-inositol monomannoside (R12039, EC 2.3.1.265). Catalysed by phosphatidylinositol dimannoside acyltransferase: OCO_33250.
* Triacylated phosphatidyl-myo-inositol monomannoside => Triacylated phosphatidyl-myo-inositol dimannoside. GDP-D-mannose + Triacylated phosphatidyl-myo-inositol monomannoside <=> GDP + Triacylated phosphatidyl-myo-inositol dimannoside (R12041, EC 2.4.1.346). Catalysed by phosphatidyl-myo-inositol dimannoside synthase: OCO_22530.
* Triacylated phosphatidyl-myo-inositol dimannoside => Triacylated phosphatidyl-myo-inositol trimannoside. GDP-D-mannose + Triacylated phosphatidyl-myo-inositol dimannoside <=> GDP + Triacylated phosphatidyl-myo-inositol trimannoside (R11994, EC 2.4.1.-). Catalysed by alpha-1,6-mannosyltransferase: OCO_21150.
* Phosphatidyl-myo-inositol monomannoside => Phosphatidyl-myo-inositol dimannoside. GDP-D-mannose + Phosphatidyl-myo-inositol monomannoside <=> GDP + Phosphatidyl-myo-inositol dimannoside (R12040, EC 2.4.1.346). Catalysed by phosphatidyl-myo-inositol dimannoside synthase: OCO_22530.
* Phosphatidyl-myo-inositol dimannoside => Triacylated phosphatidyl-myo-inositol dimannoside. Acyl-CoA + Phosphatidyl-myo-inositol dimannoside <=> CoA + Triacylated phosphatidyl-myo-inositol dimannoside (R12042, EC 2.3.1.265). Catalysed by phosphatidylinositol dimannoside acyltransferase: OCO_33250.

## Other genes on the map
* OCO_29810: hypothetical protein [K14340; EC 2.4.1.-]
* OCO_47490: hypothetical protein [K14340; EC 2.4.1.-]
* OCO_22660: hypothetical protein [K14337; EC 2.4.1.-]
* OCO_31750: hypothetical protein [K14339; EC 2.4.1.-]
* OCO_22600: hypothetical protein [K13671; EC 2.4.1.-]
* OCO_02340: embC [K11387; EC 2.4.2.-]
* OCO_02180: hypothetical protein [K13687; EC 2.4.2.-]
* OCO_33990: hypothetical protein [K16647; EC 2.4.2.47]
* OCO_48340: hypothetical protein [K16648; EC 2.4.2.-]
* OCO_44900: integral membrane protein [K23176]
